AGORA2 Bacteroides thetaiotaomicron ERR2230081: Pyrimidine catabolism
Organism: Bacteroides thetaiotaomicron ERR2230081
9 reactions and 7 genes.

1. DCMP Deaminase, EC 3.5.4.12
   dCMP + H2O + H+ <-> dUMP + Ammonium  (cytosol)
   Genes: ERR2230081.contigs.RAST.CDS.3411

2. 5-Nucleotidase (dUMP), EC 3.1.3.5, 3.1.3.89
   dUMP + H2O -> Deoxyuridine + phosphate  (cytosol)
   Genes: (ERR2230081.contigs.RAST.CDS.1607 or ERR2230081.contigs.RAST.CDS.2385 or ERR2230081.contigs.RAST.CDS.1608) or ERR2230081.contigs.RAST.CDS.3605

3. DUTP Diphosphatase, EC 3.6.1.-, 3.6.1.23, 3.6.1.9
   dUTP + H2O -> dUMP + H+ + Diphosphate  (cytosol)
   Genes: ERR2230081.contigs.RAST.CDS.4058

4. 5-Nucleotidase (UMP), EC 3.1.3.5
   H2O + UMP -> phosphate + Uridine  (cytosol)
   Genes: ERR2230081.contigs.RAST.CDS.1608 or ERR2230081.contigs.RAST.CDS.2385 or ERR2230081.contigs.RAST.CDS.1607

5. 5-Nucleotidase (dCMP), EC 3.1.3.5, 3.1.3.89
   dCMP + H2O -> Deoxycytidine + phosphate  (cytosol)
   Genes: ERR2230081.contigs.RAST.CDS.2385 or ERR2230081.contigs.RAST.CDS.1608 or ERR2230081.contigs.RAST.CDS.1607

6. Deoxycytidine Deaminase, EC 3.5.4.5
   Deoxycytidine + H2O + H+ -> Deoxyuridine + Ammonium  (cytosol)
   Genes: ERR2230081.contigs.RAST.CDS.922

7. 5-Nucleotidase (CMP), EC 3.1.3.5, 3.1.3.91
   CMP + H2O -> Cytidine + phosphate  (cytosol)
   Genes: ERR2230081.contigs.RAST.CDS.2385 or ERR2230081.contigs.RAST.CDS.1608 or ERR2230081.contigs.RAST.CDS.1607

8. Cytidine Deaminase, EC 3.5.4.5
   Cytidine + H2O + H+ -> Ammonium + Uridine  (cytosol)
   Genes: ERR2230081.contigs.RAST.CDS.922

9. 5-Nucleotidase (dTMP), EC 3.1.3.35, 3.1.3.5, 3.1.3.89
   dTMP + H2O -> phosphate + Thymidine  (cytosol)
   Genes: ERR2230081.contigs.RAST.CDS.1607 or ERR2230081.contigs.RAST.CDS.1608 or ERR2230081.contigs.RAST.CDS.2385

Genes: ERR2230081.contigs.RAST.CDS.922, ERR2230081.contigs.RAST.CDS.3411, ERR2230081.contigs.RAST.CDS.4058, ERR2230081.contigs.RAST.CDS.1607, ERR2230081.contigs.RAST.CDS.2385, ERR2230081.contigs.RAST.CDS.1608, ERR2230081.contigs.RAST.CDS.3605